Plant polysaccharide degradation in Paenibacillus antibioticophila GD11
Subsystem of AGORA2 Paenibacillus antibioticophila GD11, a genome-scale metabolic model of Paenibacillus antibioticophila GD11, version 2.01. It holds 5 reactions and 7 genes.
Reactions are grouped by the subsystem they have in other AGORA2 strains.

- Arabinotriose + 2 Water -> 3 L-arabinose in the extracellular. arabinotriose arabinosidase (EC 3.2.1.55), encoded by TX85_RS12595 or TX85_RS12915 or TX85_RS12610.
- Water + Stachyose <-> D-Galactose + Raffinose in the cytoplasm. a-galactosidase (stachyose) (EC 3.2.1.22), encoded by TX85_RS18535 or TX85_RS18970.
- Water + Raffinose -> D-Galactose + Sucrose in the cytoplasm. Raffinose galactohydrolase (EC 3.2.1.22), encoded by TX85_RS18970 or TX85_RS18535.
- Water + Raffinose -> D-Fructose + Melibiose in the cytoplasm. raffinose hydrolyzing enzyme (EC 3.2.1.26), encoded by TX85_RS23895 or TX85_RS25620.
- Water + Melibiose -> D-Galactose + D-glucose in the cytoplasm. a-galactosidase (melibiose) (EC 3.2.1.22), encoded by TX85_RS18535 or TX85_RS18970.